L-serine biosynthesis in Hassallia byssoidea VB512170

Class: Amino-acid biosynthesis. Proteins placed by automatic annotation (unreviewed entries).

Sub-pathway: L-serine from 3-phospho-D-glycerate
Step 1 of 3: phosphoglycerate dehydrogenase (EC 1.1.1.95); 2-oxoglutarate reductase (EC 1.1.1.399). Genes: PI95_002935 (A0A846H220)
  (2R)-3-phosphoglycerate + NAD(+) = 3-phosphooxypyruvate + NADH + H(+) [RHEA:12641]
  (R)-2-hydroxyglutarate + NAD(+) = 2-oxoglutarate + NADH + H(+) [RHEA:49612]
Step 2 of 3: phosphoserine transaminase (EC 2.6.1.52). Genes: PI95_031260 (A0A846HK50)
  O-phospho-L-serine + 2-oxoglutarate = 3-phosphooxypyruvate + L-glutamate [RHEA:14329]
